Biotin biosynthesis in Mesobacillus zeae

Class: Cofactor biosynthesis. Proteins placed by automatic annotation (unreviewed entries).

Sub-pathway: 7,8-diaminononanoate from 8-amino-7-oxononanoate (SAM route)
Step 1 of 1: adenosylmethionine--8-amino-7-oxononanoate transaminase (EC 2.6.1.62). Genes: bioA (D1970_18775, A0A398AZI5)
  (8S)-8-amino-7-oxononanoate + S-adenosyl-L-methionine = S-adenosyl-4-methylsulfanyl-2-oxobutanoate + (7R,8S)-7,8-diammoniononanoate [RHEA:16861]

Sub-pathway: biotin from 7,8-diaminononanoate
Step 1 of 2: dethiobiotin synthase (EC 6.3.3.3). Genes: bioD (D1970_18770, A0A398B3Z8)
  (7R,8S)-7,8-diammoniononanoate + CO2 + ATP = (4R,5S)-dethiobiotin + ADP + phosphate + 3 H(+) [RHEA:15805]
  (7R,8S)-8-amino-7-(carboxyamino)nonanoate + ATP = (4R,5S)-dethiobiotin + ADP + phosphate + H(+) [RHEA:63684]
Step 2 of 2: biotin synthase (EC 2.8.1.6). Genes: bioB (D1970_21175, A0A398AYA9)
  (4R,5S)-dethiobiotin + (sulfur carrier)-SH + 2 reduced [2Fe-2S]-[ferredoxin] + 2 S-adenosyl-L-methionine = (sulfur carrier)-H + biotin + 2 5'-deoxyadenosine + 2 L-methionine + 2 oxidized [2Fe-2S]-[ferredoxin] [RHEA:22060]
